DTTP biosynthesis in Clostridium tepidiprofundi DSM 19306

Class: Pyrimidine metabolism. Proteins placed by automatic annotation (unreviewed entries).

Member: thymidylate synthase (FAD) (EC 2.1.1.148). Genes: thyX (CLTEP_07960, A0A151B5Y0)
  dUMP + (6R)-5,10-methylene-5,6,7,8-tetrahydrofolate + NADPH + H(+) = dTMP + (6S)-5,6,7,8-tetrahydrofolate + NADP(+) [RHEA:29043]
